Lysine degradation - Leucobacter sp. HNU
KEGG pathway leuc00310
Organism: Leucobacter sp. HNU (Prokaryotes > Bacteria > Actinomycetota > Leucobacter)
Genes are placed on KEGG's reference pathway by orthology. The organism may not use every step.
Only part of this genome's gene assignments is listed here.
Class: Metabolism > Amino acid metabolism

## Reactions
- 5-Aminopentanoate <=> 5-Oxopentanoate. 5-Aminopentanoate + 2-Oxoglutarate <=> 5-Oxopentanoate + L-Glutamate (R02274, EC 2.6.1.48). Catalysed by 4-aminobutyrate aminotransferase / (S)-3-amino-2-methylpropionate transaminase / 5-aminovalerate transaminase: gabT (AB3K78_03550), gabT (AB3K78_03910).
- Enzyme N6-(dihydrolipoyl)lysine => Enzyme N6-(lipoyl)lysine. Enzyme N6-(dihydrolipoyl)lysine + NAD+ <=> Enzyme N6-(lipoyl)lysine + NADH + H+ (R07618, EC 1.8.1.4). Catalysed by dihydrolipoyl dehydrogenase: lpdA (AB3K78_05410).
- 4-Trimethylammoniobutanal => 4-Trimethylammoniobutanoate. 4-Trimethylammoniobutanal + NAD+ + H2O <=> 4-Trimethylammoniobutanoate + NADH + H+ (R03283, EC 1.2.1.3). Catalysed by aldehyde dehydrogenase (NAD+): AB3K78_01745.
